MapMan bin: Amino acid metabolism > biosynthesis > aspartate family > aspartate-derived amino acids > isoleucine > valine/leucine/isoleucine aminotransferase
Species: Erigeron canadensis
Database: MapMan bin assignment (PLAZA 5.0)
Identifier: 4.1.2.2.8.6
Parent bin: Amino acid metabolism > biosynthesis > aspartate family > aspartate-derived amino acids > isoleucine

Genes assigned to this bin (3):
- ECA233G3472
- ECA247G1698
- ECA247G2004
